# Cellular respiration > oxidative phosphorylation > NADH dehydrogenase complex > module Q (electron output)

Organism: Actinidia chinensis
Source: MapMan bin assignment (PLAZA 5.0)

Cellular respiration > oxidative phosphorylation > NADH dehydrogenase complex > module Q (electron output) > component NQO5 (1):
Actinidia34872

Cellular respiration > oxidative phosphorylation > NADH dehydrogenase complex > module Q (electron output) > component NQO6/PSST (2):
Actinidia01197, Actinidia14706

Cellular respiration > oxidative phosphorylation > NADH dehydrogenase complex > module Q (electron output) > component NQO9/TYKY (2):
Actinidia17816, Actinidia27895

Identifier: 2.4.1.2
Parent bin: Cellular respiration > oxidative phosphorylation > NADH dehydrogenase complex
Child terms with annotated genes: Cellular respiration > oxidative phosphorylation > NADH dehydrogenase complex > module Q (electron output) > component NQO5 (1); Cellular respiration > oxidative phosphorylation > NADH dehydrogenase complex > module Q (electron output) > component NQO6/PSST (2); Cellular respiration > oxidative phosphorylation > NADH dehydrogenase complex > module Q (electron output) > component NQO9/TYKY (2)
